Menaquinone biosynthesis in Haloplanus aerogenes

Class: Quinol/quinone metabolism. Proteins placed by automatic annotation (unreviewed entries).

Sub-pathway: menaquinol from 1,4-dihydroxy-2-naphthoate
Step 1 of 2: 1,4-dihydroxy-2-naphthoate polyprenyltransferase (EC 2.5.1.74). Genes: menA (DU502_09995, A0A3G8QW76)
  an all-trans-polyprenyl diphosphate + 1,4-dihydroxy-2-naphthoate + H(+) = a 2-demethylmenaquinol + CO2 + diphosphate [RHEA:26478]

Not placed at a step:
Member: o-succinylbenzoate synthase (EC 4.2.1.113). Genes: menC (DU502_10000, A0A3G8R2F6)
  (1R,6R)-6-hydroxy-2-succinyl-cyclohexa-2,4-diene-1-carboxylate = 2-succinylbenzoate + H2O [RHEA:10196]
Member: 2-succinyl-5-enolpyruvyl-6-hydroxy-3-cyclohexene-1-carboxylic-acid synthase (EC 2.2.1.9). Genes: menD (DU502_09965, A0A3G8QT03)
  isochorismate + 2-oxoglutarate + H(+) = 5-enolpyruvoyl-6-hydroxy-2-succinyl-cyclohex-3-ene-1-carboxylate + CO2 [RHEA:25593]
Member: 1,4-dihydroxy-2-naphthoyl-CoA synthase (EC 4.1.3.36). Genes: menB (DU502_09980, A0A3G8QTB3)
  2-succinylbenzoyl-CoA + H(+) = 1,4-dihydroxy-2-naphthoyl-CoA + H2O [RHEA:26562]
